Pathway: RNA polymerase - Humibacter ginsenosidimutans
KEGG pathway huw03020
Organism: Humibacter ginsenosidimutans (Prokaryotes > Bacteria > Actinomycetota > Humibacter)
Genes are placed on KEGG's reference pathway by orthology. The organism may not use every step.
Only part of this genome's gene assignments is listed here.
Class: Genetic Information Processing > Transcription

Genes:
  FPZ11_09395: DNA-directed RNA polymerase subunit alpha [K03040; EC 2.7.7.6]
  rpoB (FPZ11_09865): DNA-directed RNA polymerase subunit beta [K03043; EC 2.7.7.6]
  rpoC (FPZ11_09860): DNA-directed RNA polymerase subunit beta' [K03046; EC 2.7.7.6]
  FPZ11_02610: DNA-directed RNA polymerase subunit omega [K03060; EC 2.7.7.6]
